Gut microbiome atlas model msp_0794: Sulfur metabolism
Organism: Slackia isoflavoniconvertens (metagenomic species pangenome msp_0794)
3 reactions.
The model file names no subsystems; reactions are grouped by the subsystem or pathway that their identifiers have in BiGG, VMH, KEGG or MetaCyc, so a group may be only a fragment of its pathway.

1. 3'-Phospho-5'-adenylyl sulfate 3'(2')-phosphohydrolase, EC 3.1.3.7
   H2O + 3-phosphoadenylylsulfate -> Phosphate + H+ + APS  (cytosol)

2. alkanesulfonate, reduced-FMN:oxygen oxidoreductase, EC 1.14.14.5
   O2 + FMNH2 + Alkanesulfonate -> H2O + FMN + Sulfite + RCHO  (cytosol)

3. hydrogen-sulfide:NADP+ oxidoreductase, EC 1.8.1.2, 1.8.2.2
   3 NADPH + 4 H+ + Sulfite -> 3 H2O + 3 NADP + H2S  (cytosol)